Lipoprotein biosynthesis (diacylglyceryl transfer) in Sediminihaliea albiluteola

Class: Protein modification. Proteins placed by automatic annotation (unreviewed entries).

Member: phosphatidylglycerol--prolipoprotein diacylglyceryl transferase (EC 2.5.1.145). Genes: lgt (H2508_10405, A0A7W2TX10)
  L-cysteinyl-[prolipoprotein] + a 1,2-diacyl-sn-glycero-3-phospho-(1'-sn-glycerol) = an S-1,2-diacyl-sn-glyceryl-L-cysteinyl-[prolipoprotein] + sn-glycerol 1-phosphate + H(+) [RHEA:56712]
